IMP biosynthesis via de novo pathway in Aporhodopirellula sallentina SM41

Class: Purine metabolism. Proteins placed by automatic annotation (unreviewed entries).

Sub-pathway: 5-amino-1-(5-phospho-D-ribosyl)imidazole from N(2)-formyl-N(1)-(5-phospho-D-ribosyl)glycinamide
Step 1 of 2: phosphoribosylformylglycinamidine synthase (EC 6.3.5.3). Genes: purL (RSSM_00188, M5UAN8)
  N(2)-formyl-N(1)-(5-phospho-beta-D-ribosyl)glycinamide + L-glutamine + ATP + H2O = 2-formamido-N(1)-(5-O-phospho-beta-D-ribosyl)acetamidine + L-glutamate + ADP + phosphate + H(+) [RHEA:17129]
Step 2 of 2: phosphoribosylformylglycinamidine cyclo-ligase (EC 6.3.3.1). Genes: purM (RSSM_01669, M5U6K5)
  2-formamido-N(1)-(5-O-phospho-beta-D-ribosyl)acetamidine + ATP = 5-amino-1-(5-phospho-beta-D-ribosyl)imidazole + ADP + phosphate + H(+) [RHEA:23032]

Sub-pathway: 5-amino-1-(5-phospho-D-ribosyl)imidazole-4-carboxylate from 5-amino-1-(5-phospho-D-ribosyl)imidazole (N5-CAIR route)
Step 1 of 2: 5-(carboxyamino)imidazole ribonucleotide synthase (EC 6.3.4.18). Genes: purK (RSSM_03166, M5U259)
  5-amino-1-(5-phospho-beta-D-ribosyl)imidazole + hydrogencarbonate + ATP = 5-carboxyamino-1-(5-phospho-D-ribosyl)imidazole + ADP + phosphate + 2 H(+) [RHEA:19317]
Step 2 of 2: 5-(carboxyamino)imidazole ribonucleotide mutase (EC 5.4.99.18). Genes: purE (RSSM_03167, M5U1P2)
  5-carboxyamino-1-(5-phospho-D-ribosyl)imidazole + H(+) = 5-amino-1-(5-phospho-D-ribosyl)imidazole-4-carboxylate [RHEA:13193]

Sub-pathway: 5-amino-1-(5-phospho-D-ribosyl)imidazole-4-carboxamide from 5-amino-1-(5-phospho-D-ribosyl)imidazole-4-carboxylate
Step 1 of 2: phosphoribosylaminoimidazolesuccinocarboxamide synthase (EC 6.3.2.6). Genes: purC (RSSM_05082, M5U6H1)
  5-amino-1-(5-phospho-D-ribosyl)imidazole-4-carboxylate + L-aspartate + ATP = (2S)-2-[5-amino-1-(5-phospho-beta-D-ribosyl)imidazole-4-carboxamido]succinate + ADP + phosphate + 2 H(+) [RHEA:22628]
Step 2 of 2: adenylosuccinate lyase (EC 4.3.2.2). Genes: RSSM_00139 (M5UAF1)
  N(6)-(1,2-dicarboxyethyl)-AMP = fumarate + AMP [RHEA:16853]
  (2S)-2-[5-amino-1-(5-phospho-beta-D-ribosyl)imidazole-4-carboxamido]succinate = 5-amino-1-(5-phospho-beta-D-ribosyl)imidazole-4-carboxamide + fumarate [RHEA:23920]

Sub-pathway: IMP from 5-formamido-1-(5-phospho-D-ribosyl)imidazole-4-carboxamide
Step 1 of 1: IMP cyclohydrolase (EC 3.5.4.10); phosphoribosylaminoimidazolecarboxamide formyltransferase (EC 2.1.2.3). Genes: purH (RSSM_03316, M5U1F8)
  IMP + H2O = 5-formamido-1-(5-phospho-D-ribosyl)imidazole-4-carboxamide [RHEA:18445]
  (6R)-10-formyltetrahydrofolate + 5-amino-1-(5-phospho-beta-D-ribosyl)imidazole-4-carboxamide = 5-formamido-1-(5-phospho-D-ribosyl)imidazole-4-carboxamide + (6S)-5,6,7,8-tetrahydrofolate [RHEA:22192]

Sub-pathway: N(1)-(5-phospho-D-ribosyl)glycinamide from 5-phospho-alpha-D-ribose 1-diphosphate
Step 2 of 2: phosphoribosylamine--glycine ligase (EC 6.3.4.13). Genes: purD (RSSM_01913, M5U5V6)
  5-phospho-beta-D-ribosylamine + glycine + ATP = N(1)-(5-phospho-beta-D-ribosyl)glycinamide + ADP + phosphate + H(+) [RHEA:17453]
